Lysine degradation - Iodobacter fluviatilis
KEGG pathway ifl00310
Organism: Iodobacter fluviatilis (Prokaryotes > Bacteria > Betaproteobacteria > Iodobacter)
Projected from a reference pathway through KEGG orthologs, so not all of it need apply to this organism.
Only part of this genome's gene assignments is listed here.
Class: Metabolism > Amino acid metabolism

Reactions:
* 5-Oxopentanoate <=> Glutarate. 5-Oxopentanoate + NAD+ + H2O <=> Glutarate + NADH + H+ (R02401, EC 1.2.1.20). Catalysed by succinate-semialdehyde dehydrogenase / glutarate-semialdehyde dehydrogenase: gabD (C1H71_14515).
* Acetoacetyl-CoA => Acetyl-CoA. 2 Acetyl-CoA <=> CoA + Acetoacetyl-CoA (R00238, EC 2.3.1.9). Catalysed by acetyl-CoA C-acetyltransferase: C1H71_12495.
* Enzyme N6-(dihydrolipoyl)lysine => Enzyme N6-(lipoyl)lysine. Enzyme N6-(dihydrolipoyl)lysine + NAD+ <=> Enzyme N6-(lipoyl)lysine + NADH + H+ (R07618, EC 1.8.1.4). Catalysed by dihydrolipoyl dehydrogenase: lpdA (C1H71_12230), lpdA (C1H71_15620).
